One subsystem of 16bestgem Saccharina latissima FEMALE, a genome-scale metabolic model of Saccharina latissima: 4 reactions and 25 genes.

reaction | equation | compartment | EC | gene rule | PMID
Biotin holoenzyme synthetase | a [biotin carboxyl-carrier protein]-L-lysine + biotin + ATP → diphosphate + AMP + a [biotin carboxyl-carrier protein]-N6-biotinyl-L-lysine + H+ | cytosol | - | (S_latissima_F_contig2461_7725_1 and S_latissima_F_contig1071_605_1) or (S_latissima_F_contig640_14218_1 and S_latissima_F_contig640_14217_1) or (S_latissima_F_contig1071_605_1) or (S_latissima_F_contig1318_2411_1) or (S_latissima_F_contig2188_6706_1) | -
RXN-7101 | 2 a [biotin carboxyl-carrier protein]-N6-biotinyl-L-lysine → a [biotin carboxyl-carrier-protein dimer]-N6-biotinyl-L-lysine | cytosol | - | - | -
biotin carboxylase | hydrogencarbonate + a [biotin carboxyl-carrier-protein dimer]-N6-biotinyl-L-lysine + ATP → phosphate + a [carboxyl-carrier protein dimer]-N6-carboxybiotinyl-L-lysine + ADP + H+ | cytosol | - | (S_latissima_F_contig254_7970_1) or (S_latissima_F_contig161_4166_1) or (S_latissima_F_contig2125_6496_1 and S_latissima_F_contig9_16783_1 and S_latissima_F_contig406_11238_1) or (S_latissima_F_contig9_16783_1) or (S_latissima_F_contig2125_6496_1) or (S_latissima_F_contig1617_4209_1) or (S_latissima_F_contig2125_6496_1 and S_latissima_F_contig406_11238_1) or (S_latissima_F_contig159_4037_1) or (S_latissima_F_contig299_9196_1) or (S_latissima_F_contig1061_534_1) | -
RXN0-5055 | acetyl-CoA + a [carboxyl-carrier protein dimer]-N6-carboxybiotinyl-L-lysine → malonyl-CoA + a [biotin carboxyl-carrier-protein dimer]-N6-biotinyl-L-lysine | cytosol | - | (S_latissima_F_contig2729_8504_1 and S_latissima_F_contig2729_8505_1) or (S_latissima_F_contig254_7970_1) or (S_latissima_F_contig161_4166_1) or (S_latissima_F_contig376_10697_1) or (S_latissima_F_contig2125_6496_1 and S_latissima_F_contig406_11238_1) or (S_latissima_F_contig9_16783_1) or (S_latissima_F_contig2354_7360_1) or (S_latissima_F_contig2125_6496_1) or (S_latissima_F_contig914_16930_1 and S_latissima_F_contig914_16931_1) or (S_latissima_F_contig2125_6496_1 and S_latissima_F_contig9_16783_1 and S_latissima_F_contig406_11238_1) or (S_latissima_F_contig2354_7361_1 and S_latissima_F_contig2354_7360_1) or (S_latissima_F_contig2354_7361_1) or (S_latissima_F_contig68_14612_1) or (S_latissima_F_contig2277_7012_1) or (S_latissima_F_contig299_9185_1) | -

Subsystem: biotin-carboxyl carrier protein assembly